Organism: Durio zibethinus
Source: MapMan bin assignment (PLAZA 5.0)

Genes assigned to this bin (3):
- Duzib151G0927
- Duzib212G0008
- Duzib268G1669

MapMan bin: Phytohormone action > salicylic acid > conjugation and degradation > UDP-dependent glycosyl transferase
Identifier: 11.8.3.3
Parent bin: Phytohormone action > salicylic acid > conjugation and degradation
